A KEGG organism pathway
Organism: Melaminivora suipulveris (Prokaryotes > Bacteria > Betaproteobacteria > Melaminivora)
Derived from the reference map by orthology, which does not show that the pathway is active here.

## Reaction sequence 1
Step 1: UDP => dUDP. dUDP + Thioredoxin disulfide + H2O <=> Thioredoxin + UDP (R02018, EC 1.17.4.1). Catalysed by ribonucleoside-diphosphate reductase alpha chain: C6568_11955, C6568_06890; ribonucleoside-diphosphate reductase beta chain: C6568_11950.
Step 2: dUDP <=> dUTP. ATP + dUDP <=> ADP + dUTP (R02331, EC 2.7.4.6). Catalysed by nucleoside-diphosphate kinase: C6568_02640.
Step 3: dUTP => dUMP. dUTP + H2O <=> dUMP + Diphosphate (R02100, EC 3.6.1.23). Catalysed by dUTP diphosphatase: C6568_13545.
Step 4: dUMP => dTMP. dUMP + 5,10-Methylenetetrahydrofolate <=> Dihydrofolate + dTMP (R02101, EC 2.1.1.45). Catalysed by thymidylate synthase: C6568_02475.
Step 5: dTMP => dTDP. ATP + dTMP <=> ADP + dTDP (R02094, EC 2.7.4.9). Catalysed by dTMP kinase: C6568_00050.
Step 6: dTDP <=> dTTP. ATP + dTDP <=> ADP + dTTP (R02093, EC 2.7.4.6). Catalysed by nucleoside-diphosphate kinase: C6568_02640.

## Reaction sequence 2
Step 1: UMP <=> UDP. ATP + UMP <=> ADP + UDP (R00158, EC 2.7.4.22). Catalysed by uridylate kinase: C6568_17610.
Step 2: UDP <=> UTP. ATP + UDP <=> ADP + UTP (R00156, EC 2.7.4.6). Catalysed by nucleoside-diphosphate kinase: C6568_02640.
Step 3: UTP => CTP. ATP + UTP + Ammonia <=> ADP + Orthophosphate + CTP (R00571, EC 6.3.4.2). Catalysed by CTP synthase: pyrG (C6568_13530). Alternatively: ATP + UTP + L-Glutamine + H2O <=> ADP + Orthophosphate + CTP + L-Glutamate (R00573, EC 6.3.4.2). Catalysed by CTP synthase: pyrG.
Step 4: CTP <=> CDP. ATP + CDP <=> ADP + CTP (R00570, EC 2.7.4.6). Catalysed by nucleoside-diphosphate kinase: C6568_02640.

## Reaction sequence 3
Step 1: ADP => dADP. dADP + Thioredoxin disulfide + H2O <=> Thioredoxin + ADP (R02017, EC 1.17.4.1). Catalysed by ribonucleoside-diphosphate reductase alpha chain: C6568_11955, C6568_06890; ribonucleoside-diphosphate reductase beta chain: C6568_11950.
Step 2: dADP => dATP. ATP + dADP <=> ADP + dATP (R01137, EC 2.7.4.6). Catalysed by nucleoside-diphosphate kinase: C6568_02640.
Step 3: New starting compound: GDP => dGDP. dGDP + Thioredoxin disulfide + H2O <=> GDP + Thioredoxin (R02019, EC 1.17.4.1). Catalysed by ribonucleoside-diphosphate reductase alpha chain: C6568_11955, C6568_06890; ribonucleoside-diphosphate reductase beta chain: C6568_11950.
Step 4: dGDP => dGTP. ATP + dGDP <=> ADP + dGTP (R01857, EC 2.7.4.6). Catalysed by nucleoside-diphosphate kinase: C6568_02640.
Step 5: New starting compound: CDP => dCDP. dCDP + Thioredoxin disulfide + H2O <=> Thioredoxin + CDP (R02024, EC 1.17.4.1). Catalysed by ribonucleoside-diphosphate reductase alpha chain: C6568_11955, C6568_06890; ribonucleoside-diphosphate reductase beta chain: C6568_11950.
Step 6: dCDP <=> dCTP. ATP + dCDP <=> ADP + dCTP (R02326, EC 2.7.4.6). Catalysed by nucleoside-diphosphate kinase: C6568_02640.
Step 7: New starting compound: UDP => dUDP. Reaction R02018 (C6568_11955, C6568_06890, C6568_11950), as in step 1 of reaction sequence 1.
Step 8: dUDP <=> dUTP. Reaction R02331 (C6568_02640), as in step 2 of reaction sequence 1.

## Reaction sequence 4
Step 1: L-Glutamine => Carbamoyl phosphate. 2 ATP + L-Glutamine + HCO3- + H2O <=> 2 ADP + Orthophosphate + L-Glutamate + Carbamoyl phosphate (R00575, EC 6.3.5.5). Catalysed by carbamoyl-phosphate synthase large subunit: carB (C6568_00695); carbamoyl-phosphate synthase small subunit: C6568_00690.
Step 2: Carbamoyl phosphate => N-Carbamoyl-L-aspartate. Carbamoyl phosphate + L-Aspartate <=> Orthophosphate + N-Carbamoyl-L-aspartate (R01397, EC 2.1.3.2). Catalysed by aspartate carbamoyltransferase catalytic subunit: pyrB (C6568_12275).
Step 3: N-Carbamoyl-L-aspartate <=> (S)-Dihydroorotate. (S)-Dihydroorotate + H2O <=> N-Carbamoyl-L-aspartate (R01993, EC 3.5.2.3). Catalysed by dihydroorotase: C6568_11555, C6568_12280.
Step 4: (S)-Dihydroorotate <=> Orotate. (S)-Dihydroorotate + Quinone <=> Orotate + Hydroquinone (R01868, EC 1.3.5.2). Catalysed by dihydroorotate dehydrogenase: C6568_17460.
Step 5: Orotate + 5-Phospho-alpha-D-ribose 1-diphosphate <=> Orotidine 5'-phosphate. Orotidine 5'-phosphate + Diphosphate <=> Orotate + 5-Phospho-alpha-D-ribose 1-diphosphate (R01870, EC 2.4.2.10). Catalysed by orotate phosphoribosyltransferase: C6568_07820.
Step 6: Orotidine 5'-phosphate => UMP. Orotidine 5'-phosphate <=> UMP + CO2 (R00965, EC 4.1.1.23). Catalysed by orotidine-5'-phosphate decarboxylase: pyrF (C6568_09625).

## Further reactions
- 3-Ureidopropionate => beta-Alanine. 3-Ureidopropionate + H2O <=> beta-Alanine + CO2 + Ammonia (R00905, EC 3.5.1.6). Catalysed by beta-ureidopropionase / N-carbamoyl-L-amino-acid hydrolase: uraD (C6568_14180), C6568_09180.
- (R)-3-Ureidoisobutyrate => (R)-3-Amino-2-methylpropanoate. (R)-3-Ureidoisobutyrate + H2O <=> (R)-3-Amino-2-methylpropanoate + CO2 + Ammonia (R04666, EC 3.5.1.6). Catalysed by beta-ureidopropionase / N-carbamoyl-L-amino-acid hydrolase: uraD, C6568_09180.
- Uracil => UMP. UMP + Diphosphate <=> Uracil + 5-Phospho-alpha-D-ribose 1-diphosphate (R00966, EC 2.4.2.9). Catalysed by uracil phosphoribosyltransferase: C6568_00260; pyrimidine operon attenuation protein / uracil phosphoribosyltransferase: C6568_12270.
- UMP => Uridine. UMP + H2O <=> Uridine + Orthophosphate (R00963, EC 3.1.3.5). Catalysed by 5'-nucleotidase: C6568_05005; 5'/3'-nucleotidase: C6568_02670; 5'-nucleotidase / UDP-sugar diphosphatase: C6568_04870.
- Uridine <=> Uracil. Uridine + Orthophosphate <=> Uracil + alpha-D-Ribose 1-phosphate (R01876, EC 2.4.2.2). Catalysed by purine/pyrimidine-nucleoside phosphorylase: C6568_15485.
- dUMP => dUDP. ATP + dUMP <=> ADP + dUDP (R02098, EC 2.7.4.9). Catalysed by dTMP kinase: C6568_00050.
- dUMP => Deoxyuridine. dUMP + H2O <=> Deoxyuridine + Orthophosphate (R02102, EC 3.1.3.5). Catalysed by 5'-nucleotidase: C6568_05005; 5'/3'-nucleotidase: C6568_02670; 5'-nucleotidase / UDP-sugar diphosphatase: C6568_04870.
- dTMP => Thymidine. dTMP + H2O <=> Thymidine + Orthophosphate (R01569, EC 3.1.3.5). Catalysed by 5'-nucleotidase: C6568_05005; 5'/3'-nucleotidase: C6568_02670; 5'-nucleotidase / UDP-sugar diphosphatase: C6568_04870.
- Thymidine <=> Thymine + 2-Deoxy-D-ribose 1-phosphate. Thymidine + Orthophosphate <=> Thymine + 2-Deoxy-D-ribose 1-phosphate (R01570, EC 2.4.2.2). Catalysed by purine/pyrimidine-nucleoside phosphorylase: C6568_15485.
- dTTP => dTMP. dTTP + H2O <=> dTMP + Diphosphate (R11323, EC 3.6.1.-). Catalysed by nucleoside triphosphate pyrophosphatase: C6568_00300.
- UTP => UMP. UTP + H2O <=> UMP + Diphosphate (R00662, EC 3.6.1.-). Catalysed by nucleoside triphosphate pyrophosphatase: C6568_00300.
- CTP => CMP. CTP + H2O <=> CMP + Diphosphate (R00515, EC 3.6.1.-). Catalysed by nucleoside triphosphate pyrophosphatase: C6568_00300.
- Cytosine <=> Cytidine. Cytidine + Orthophosphate <=> Cytosine + alpha-D-Ribose 1-phosphate (R02296, EC 2.4.2.2). Catalysed by purine/pyrimidine-nucleoside phosphorylase: C6568_15485.
- CMP => Cytidine. CMP + H2O <=> Cytidine + Orthophosphate (R00511, EC 3.1.3.5). Catalysed by 5'-nucleotidase: C6568_05005; 5'/3'-nucleotidase: C6568_02670; 5'-nucleotidase / UDP-sugar diphosphatase: C6568_04870.
- dCMP => Deoxycytidine. dCMP + H2O <=> Deoxycytidine + Orthophosphate (R01664, EC 3.1.3.5). Catalysed by 5'-nucleotidase: C6568_05005; 5'/3'-nucleotidase: C6568_02670; 5'-nucleotidase / UDP-sugar diphosphatase: C6568_04870.
- 2'-Deoxy-5-hydroxymethylcytidine-5'-diphosphate => 2'-Deoxy-5-hydroxymethylcytidine-5'-triphosphate. 2'-Deoxy-5-hydroxymethylcytidine-5'-diphosphate + ATP <=> 2'-Deoxy-5-hydroxymethylcytidine-5'-triphosphate + ADP (R00139, EC 2.7.4.6). Catalysed by nucleoside-diphosphate kinase: C6568_02640.
- dCTP => dUTP. dCTP + H2O <=> dUTP + Ammonia (R02325, EC 3.5.4.13). Catalysed by dCTP deaminase: C6568_14240.
- 3'-UMP => Uridine. 3'-UMP + H2O <=> Uridine + Orthophosphate (R01877, EC 3.1.3.6). Catalysed by 5'/3'-nucleotidase: C6568_02670.
- 3'-CMP => Cytidine. 3'-CMP + H2O <=> Cytidine + Orthophosphate (R02370, EC 3.1.3.6). Catalysed by 5'/3'-nucleotidase: C6568_02670.

This pathway is Pyrimidine metabolism - Melaminivora suipulveris.
KEGG pathway mela00240
Class: Metabolism > Nucleotide metabolism

## Modules complete in this genome
- Pyrimidine ribonucleotide biosynthesis, UMP => UDP/UTP,CDP/CTP (M00052)
- Deoxyribonucleotide biosynthesis, ADP/GDP/CDP/UDP => dATP/dGTP/dCTP/dUTP (M00053)
- Pyrimidine deoxyribonucleotide biosynthesis, UDP => dTTP (M00938)
